# Phosphonate and phosphinate metabolism - Klebsiella grimontii
KEGG pathway kgr00440
Organism: Klebsiella grimontii (Prokaryotes > Bacteria > Enterobacteria > Klebsiella)
Derived from the reference map by orthology, which does not show that the pathway is active here.
Class: Metabolism > Metabolism of other amino acids

Reactions:
  Methylphosphonate => alpha-D-Ribose 1-methylphosphonate 5-triphosphate. ATP + Methylphosphonate <=> alpha-D-Ribose 1-methylphosphonate 5-triphosphate + Adenine (R10185, EC 2.7.8.37). Catalysed by alpha-D-ribose 1-methylphosphonate 5-triphosphate synthase subunit PhnL: phnL (JJJ10_25665); alpha-D-ribose 1-methylphosphonate 5-triphosphate synthase subunit PhnI: JJJ10_25645; alpha-D-ribose 1-methylphosphonate 5-triphosphate synthase subunit PhnH: phnH (JJJ10_25640); alpha-D-ribose 1-methylphosphonate 5-triphosphate synthase subunit PhnG: phnG (JJJ10_25635).
  alpha-D-Ribose 1-methylphosphonate 5-triphosphate => alpha-D-Ribose 1-methylphosphonate 5-phosphate. alpha-D-Ribose 1-methylphosphonate 5-triphosphate + H2O <=> alpha-D-Ribose 1-methylphosphonate 5-phosphate + Diphosphate (R10186, EC 3.6.1.63). Catalysed by alpha-D-ribose 1-methylphosphonate 5-triphosphate diphosphatase: phnM (JJJ10_25670).
  alpha-D-Ribose 1-methylphosphonate 5-phosphate => Methane + alpha-D-Ribose 1,2-cyclic phosphate 5-phosphate. alpha-D-Ribose 1-methylphosphonate 5-phosphate + S-Adenosyl-L-methionine + Reduced acceptor <=> alpha-D-Ribose 1,2-cyclic phosphate 5-phosphate + Methane + L-Methionine + 5'-Deoxyadenosine + Acceptor (R10204, EC 4.7.1.1). Catalysed by alpha-D-ribose 1-methylphosphonate 5-phosphate C-P lyase: JJJ10_25650.
  alpha-D-Ribose 1,2-cyclic phosphate 5-phosphate => D-Ribose 1,5-bisphosphate. alpha-D-Ribose 1,2-cyclic phosphate 5-phosphate + H2O <=> D-Ribose 1,5-bisphosphate (R10205, EC 3.1.4.55). Catalysed by phosphoribosyl 1,2-cyclic phosphate phosphodiesterase: phnP (JJJ10_25680).
